# Glycerophospholipid metabolism - Pandoraea fibrosis
KEGG pathway pfib00564
Organism: Pandoraea fibrosis (Prokaryotes > Bacteria > Betaproteobacteria > Pandoraea)
Projected from a reference pathway through KEGG orthologs, so not all of it need apply to this organism.
Class: Metabolism > Lipid metabolism

Phosphatidylethanolamine (PE) biosynthesis, PA => PS => PE (module M00093, complete in this genome):
(1) Phosphatidate => CDP-diacylglycerol. CTP + Phosphatidate <=> Diphosphate + CDP-diacylglycerol (R01799, EC 2.7.7.41). Catalysed by phosphatidate cytidylyltransferase: PI93_016590.
(2) CDP-diacylglycerol => Phosphatidylserine. CDP-diacylglycerol + L-Serine <=> CMP + Phosphatidylserine (R01800, EC 2.7.8.8). Catalysed by CDP-diacylglycerol---serine O-phosphatidyltransferase: PI93_013090.
(3) Phosphatidylserine => Phosphatidylethanolamine. Phosphatidylserine <=> Phosphatidylethanolamine + CO2 (R02055, EC 4.1.1.65). Catalysed by phosphatidylserine decarboxylase: PI93_013085.

Further reactions:
- 1,2-Diacyl-sn-glycerol => Phosphatidate. ATP + 1,2-Diacyl-sn-glycerol <=> ADP + Phosphatidate (R02240, EC 2.7.1.107). Catalysed by diacylglycerol kinase (ATP): PI93_013030.
- sn-Glycero-3-phosphocholine => sn-Glycerol 3-phosphate + Choline. sn-Glycero-3-phosphocholine + H2O <=> Choline + sn-Glycerol 3-phosphate (R01030, EC 3.1.4.46). Catalysed by glycerophosphoryl diester phosphodiesterase: PI93_019685, ugpQ (PI93_009205).
- sn-Glycerol 3-phosphate <=> Glycerone phosphate. sn-Glycerol 3-phosphate + NAD+ <=> Glycerone phosphate + NADH + H+ (R00842, EC 1.1.1.94). Catalysed by glycerol-3-phosphate dehydrogenase (NAD(P)+): PI93_002380.
- 1-Acyl-sn-glycerol 3-phosphate => Phosphatidate. Phosphatidate + CoA <=> 1-Acyl-sn-glycerol 3-phosphate + Acyl-CoA (R02241, EC 2.3.1.51). Catalysed by 1-acyl-sn-glycerol-3-phosphate acyltransferase: PI93_006780, PI93_007090.
- sn-Glycerol 3-phosphate <=> Glycerone phosphate. sn-Glycerol 3-phosphate + NADP+ <=> Glycerone phosphate + NADPH + H+ (R00844, EC 1.1.1.94). Catalysed by glycerol-3-phosphate dehydrogenase (NAD(P)+): PI93_002380.
- sn-Glycerol 3-phosphate <=> Glycerone phosphate. sn-Glycerol 3-phosphate + FAD <=> Glycerone phosphate + FADH2 (R00848, EC 1.1.5.3). Catalysed by glycerol-3-phosphate dehydrogenase: PI93_012315.
- sn-Glycerol 3-phosphate => 1-Acyl-sn-glycerol 3-phosphate. Acyl phosphate + sn-Glycerol 3-phosphate <=> 1-Acyl-sn-glycerol 3-phosphate + Orthophosphate (R12241, EC 2.3.1.275). Catalysed by acyl phosphate:glycerol-3-phosphate acyltransferase: plsY (PI93_008545).
- sn-Glycero-3-phosphoethanolamine => Ethanolamine + sn-Glycerol 3-phosphate. sn-Glycero-3-phosphoethanolamine + H2O <=> Ethanolamine + sn-Glycerol 3-phosphate (R01470, EC 3.1.4.46). Catalysed by glycerophosphoryl diester phosphodiesterase: PI93_019685, ugpQ.
- CDP-diacylglycerol => Phosphatidylglycerophosphate. CDP-diacylglycerol + sn-Glycerol 3-phosphate <=> CMP + Phosphatidylglycerophosphate (R01801, EC 2.7.8.5). Catalysed by CDP-diacylglycerol---glycerol-3-phosphate 3-phosphatidyltransferase: pgsA (PI93_007930).
- Phosphatidylglycerophosphate => Phosphatidylglycerol. Phosphatidylglycerophosphate + H2O <=> Phosphatidylglycerol + Orthophosphate (R02029, EC 3.1.3.27). Catalysed by phosphatidylglycerophosphatase A: PI93_006580; phosphatidylglycerophosphatase C: PI93_014605.
- Phosphatidylglycerol => Cardiolipin. 2 Phosphatidylglycerol <=> Cardiolipin + Glycerol (R07390, EC 2.7.8.-). Catalysed by cardiolipin synthase A/B: clsB (PI93_003995), cls (PI93_016685).
- Phosphatidylglycerol => Cardiolipin. Phosphatidylglycerol + Phosphatidylethanolamine <=> Cardiolipin + Ethanolamine (R11062, EC 2.7.8.-). Catalysed by cardiolipin synthase C: PI93_023180.

Modules complete in this genome:
- Phosphatidylethanolamine (PE) biosynthesis, PA => PS => PE (M00093)
